# Vesicle trafficking > post-Golgi trafficking > clathrin coated vesicle (CCV) machinery > TPLATE cargo co-adaptor complex > component EH

Organism: Cucumis sativus L.
Source: MapMan bin assignment (PLAZA 5.0)

Genes assigned to this bin (2):
- CsaV3_4G037410
- CsaV3_7G001880

Identifier: 22.3.1.7.7
Parent bin: Vesicle trafficking > post-Golgi trafficking > clathrin coated vesicle (CCV) machinery > TPLATE cargo co-adaptor complex
